MapMan bin: Cytoskeleton organisation > nuclear dynamics > nuclear envelope to cytoskeleton bridging
Species: Spirodela polyrhiza
Database: MapMan bin assignment (MapMan store resource 545)
Identifier: 20.4.1
Parent bin: Cytoskeleton organisation > nuclear dynamics
Child terms with annotated genes: Cytoskeleton organisation > nuclear dynamics > nuclear envelope to cytoskeleton bridging > actin cytoskeleton connecting factor (SINE) (1)

Cytoskeleton organisation > nuclear dynamics > nuclear envelope to cytoskeleton bridging > actin cytoskeleton connecting factor (SINE) (1):
spipo3g0084500
